MapMan bin: Protein modification > targeting peptide maturation > endomembrane system > SPC endoplasmic signal peptidase complex > catalytic component SEC11
Species: Vanilla planifolia
Database: MapMan bin assignment (PLAZA 5.0)
Identifier: 18.11.1.1.1
Parent bin: Protein modification > targeting peptide maturation > endomembrane system > SPC endoplasmic signal peptidase complex

Genes assigned to this bin (3):
- HPP92_012328
- HPP92_012385
- HPP92_027836
